# Fatty acid biosynthesis - Candidatus Planktophila limnetica
KEGG pathway plim00061
Organism: Candidatus Planktophila limnetica (Prokaryotes > Bacteria > Actinomycetota > Planktophila)
Genes are placed on KEGG's reference pathway by orthology. The organism may not use every step.
Class: Metabolism > Lipid metabolism

## Fatty acid biosynthesis, initiation (module M00082, complete in this genome)
1) Acetyl-CoA <=> Malonyl-CoA. ATP + Acetyl-CoA + HCO3- <=> ADP + Orthophosphate + Malonyl-CoA (R00742, EC 6.4.1.2). Catalysed by acetyl-CoA/propionyl-CoA/long-chain acyl-CoA carboxylase, biotin carboxylase, biotin carboxyl carrier protein: PHILAsVB114_01635; acetyl-CoA/propionyl-CoA carboxylase carboxyl transferase subunit: PHILAsVB114_05240.
2) Malonyl-CoA => Malonyl-[acyl-carrier protein]. Malonyl-CoA + Acyl-carrier protein <=> CoA + Malonyl-[acyl-carrier protein] (R01626, EC 2.3.1.39). Catalysed by [acyl-carrier-protein] S-malonyltransferase: PHILAsVB114_05220.
3) From the substrate of step 1: Acetyl-CoA => Acetyl-[acyl-carrier protein]. Reaction R01624. No gene is listed for this step.
4) Acetyl-[acyl-carrier protein] + Malonyl-[acyl-carrier protein] => Acetoacetyl-[acp]. Acetyl-[acyl-carrier protein] + Malonyl-[acyl-carrier protein] <=> Acetoacetyl-[acp] + CO2 + Acyl-carrier protein (R04355, EC 2.3.1.179). Catalysed by 3-oxoacyl-[acyl-carrier-protein] synthase II: PHILAsVB114_05235.
* Alternative to steps 3-4: Acetyl-CoA + Malonyl-[acyl-carrier protein] => Acetoacetyl-[acp]. Acetyl-CoA + Malonyl-[acyl-carrier protein] <=> Acetoacetyl-[acp] + CoA + CO2 (R10707, EC 2.3.1.180). Catalysed by 3-oxoacyl-[acyl-carrier-protein] synthase III: PHILAsVB114_05225.

## Further reactions
* Acetoacetyl-[acp] <=> (3R)-3-Hydroxybutanoyl-[acyl-carrier protein]. (3R)-3-Hydroxybutanoyl-[acyl-carrier protein] + NADP+ <=> Acetoacetyl-[acp] + NADPH + H+ (R04533, EC 1.1.1.100). Catalysed by 3-oxoacyl-[acyl-carrier protein] reductase: PHILAsVB114_03755.
* Butyryl-[acp] + Malonyl-[acyl-carrier protein] => 3-Oxohexanoyl-[acp]. Butyryl-[acp] + Malonyl-[acyl-carrier protein] <=> 3-Oxohexanoyl-[acp] + CO2 + Acyl-carrier protein (R04952, EC 2.3.1.179). Catalysed by 3-oxoacyl-[acyl-carrier-protein] synthase II: PHILAsVB114_05235.
* 3-Oxohexanoyl-[acp] <=> (3R)-3-Hydroxyhexanoyl-[acyl-carrier protein]. (3R)-3-Hydroxyhexanoyl-[acyl-carrier protein] + NADP+ <=> 3-Oxohexanoyl-[acp] + NADPH + H+ (R04953, EC 1.1.1.100). Catalysed by 3-oxoacyl-[acyl-carrier protein] reductase: PHILAsVB114_03755.
* Hexanoyl-[acp] + Malonyl-[acyl-carrier protein] => 3-Oxooctanoyl-[acp]. Hexanoyl-[acp] + Malonyl-[acyl-carrier protein] <=> 3-Oxooctanoyl-[acp] + CO2 + Acyl-carrier protein (R04957, EC 2.3.1.179). Catalysed by 3-oxoacyl-[acyl-carrier-protein] synthase II: PHILAsVB114_05235.
* 3-Oxooctanoyl-[acp] <=> (3R)-3-Hydroxyoctanoyl-[acyl-carrier protein]. (3R)-3-Hydroxyoctanoyl-[acyl-carrier protein] + NADP+ <=> 3-Oxooctanoyl-[acp] + NADPH + H+ (R04536, EC 1.1.1.100). Catalysed by 3-oxoacyl-[acyl-carrier protein] reductase: PHILAsVB114_03755.
* Octanoyl-[acp] + Malonyl-[acyl-carrier protein] => 3-Oxodecanoyl-[acp]. Octanoyl-[acp] + Malonyl-[acyl-carrier protein] <=> 3-Oxodecanoyl-[acp] + CO2 + Acyl-carrier protein (R04960, EC 2.3.1.179). Catalysed by 3-oxoacyl-[acyl-carrier-protein] synthase II: PHILAsVB114_05235.
* 3-Oxodecanoyl-[acp] <=> (3R)-3-Hydroxydecanoyl-[acyl-carrier protein]. (3R)-3-Hydroxydecanoyl-[acyl-carrier protein] + NADP+ <=> 3-Oxodecanoyl-[acp] + NADPH (R04534, EC 1.1.1.100). Catalysed by 3-oxoacyl-[acyl-carrier protein] reductase: PHILAsVB114_03755.
* Decanoyl-[acp] + Malonyl-[acyl-carrier protein] => 3-Oxododecanoyl-[acp]. Decanoyl-[acp] + Malonyl-[acyl-carrier protein] <=> 3-Oxododecanoyl-[acp] + CO2 + Acyl-carrier protein (R04963, EC 2.3.1.179). Catalysed by 3-oxoacyl-[acyl-carrier-protein] synthase II: PHILAsVB114_05235.
* 3-Oxododecanoyl-[acp] <=> (3R)-3-Hydroxydodecanoyl-[acyl-carrier protein]. (3R)-3-Hydroxydodecanoyl-[acyl-carrier protein] + NADP+ <=> 3-Oxododecanoyl-[acp] + NADPH + H+ (R04964, EC 1.1.1.100). Catalysed by 3-oxoacyl-[acyl-carrier protein] reductase: PHILAsVB114_03755.
* Dodecanoyl-[acyl-carrier protein] + Malonyl-[acyl-carrier protein] => 3-Oxotetradecanoyl-[acp]. Dodecanoyl-[acyl-carrier protein] + Malonyl-[acyl-carrier protein] <=> 3-Oxotetradecanoyl-[acp] + CO2 + Acyl-carrier protein (R04726, EC 2.3.1.179). Catalysed by 3-oxoacyl-[acyl-carrier-protein] synthase II: PHILAsVB114_05235.
* 3-Oxotetradecanoyl-[acp] <=> (3R)-3-Hydroxytetradecanoyl-[acyl-carrier protein]. (3R)-3-Hydroxytetradecanoyl-[acyl-carrier protein] + NADP+ <=> 3-Oxotetradecanoyl-[acp] + NADPH + H+ (R04566, EC 1.1.1.100). Catalysed by 3-oxoacyl-[acyl-carrier protein] reductase: PHILAsVB114_03755.
* Tetradecanoyl-[acp] + Malonyl-[acyl-carrier protein] => 3-Oxohexadecanoyl-[acp]. Tetradecanoyl-[acp] + Malonyl-[acyl-carrier protein] <=> 3-Oxohexadecanoyl-[acp] + CO2 + Acyl-carrier protein (R04968, EC 2.3.1.179). Catalysed by 3-oxoacyl-[acyl-carrier-protein] synthase II: PHILAsVB114_05235.
* 3-Oxohexadecanoyl-[acp] <=> (3R)-3-Hydroxypalmitoyl-[acyl-carrier protein]. (3R)-3-Hydroxypalmitoyl-[acyl-carrier protein] + NADP+ <=> 3-Oxohexadecanoyl-[acp] + NADPH + H+ (R04543, EC 1.1.1.100). Catalysed by 3-oxoacyl-[acyl-carrier protein] reductase: PHILAsVB114_03755.
* Hexadecanoic acid => Palmitoyl-CoA. ATP + Hexadecanoic acid + CoA <=> AMP + Palmitoyl-CoA + Diphosphate (R01280, EC 6.2.1.3). Catalysed by long-chain-fatty-acid---CoA ligase: PHILAsVB114_02835.
* Acyl-[acyl-carrier protein] + Malonyl-[acyl-carrier protein] => 3-Oxoacyl-[acyl-carrier protein]. Acyl-[acyl-carrier protein] + Malonyl-[acyl-carrier protein] <=> 3-Oxoacyl-[acyl-carrier protein] + CO2 + Acyl-carrier protein (R02768, EC 2.3.1.179). Catalysed by 3-oxoacyl-[acyl-carrier-protein] synthase II: PHILAsVB114_05235.
* 3-Oxoacyl-[acyl-carrier protein] <=> (3R)-3-Hydroxyacyl-[acyl-carrier protein]. (3R)-3-Hydroxyacyl-[acyl-carrier protein] + NADP+ <=> 3-Oxoacyl-[acyl-carrier protein] + NADPH + H+ (R02767, EC 1.1.1.100). Catalysed by 3-oxoacyl-[acyl-carrier protein] reductase: PHILAsVB114_03755.
* Hexadecanoyl-[acp] + Malonyl-[acyl-carrier protein] => 3-Oxostearoyl-[acp]. Hexadecanoyl-[acp] + Malonyl-[acyl-carrier protein] <=> 3-Oxostearoyl-[acp] + Acyl-carrier protein + CO2 (R07762, EC 2.3.1.179). Catalysed by 3-oxoacyl-[acyl-carrier-protein] synthase II: PHILAsVB114_05235.
* 3-Oxostearoyl-[acp] <=> (3R)-3-Hydroxyoctadecanoyl-[acyl-carrier protein]. 3-Oxostearoyl-[acp] + NADPH + H+ <=> (3R)-3-Hydroxyoctadecanoyl-[acyl-carrier protein] + NADP+ (R07763, EC 1.1.1.100). Catalysed by 3-oxoacyl-[acyl-carrier protein] reductase: PHILAsVB114_03755.
* Octadecanoyl-[acyl-carrier protein] => Oleoyl-[acyl-carrier protein]. Octadecanoyl-[acyl-carrier protein] + 2 Reduced ferredoxin + Oxygen + 2 H+ <=> Oleoyl-[acyl-carrier protein] + 2 Oxidized ferredoxin + 2 H2O (R03370, EC 1.14.19.2). Catalysed by acyl-[acyl-carrier protein] desaturase: PHILAsVB114_02670.
* Hexadecanoyl-[acp] => Hexadecenoyl-[acyl-carrier protein]. Hexadecanoyl-[acp] + 2 Reduced ferredoxin + Oxygen + 2 H+ <=> Hexadecenoyl-[acyl-carrier protein] + 2 Oxidized ferredoxin + 2 H2O (R08161, EC 1.14.19.2). Catalysed by acyl-[acyl-carrier protein] desaturase: PHILAsVB114_02670.
* Long-chain fatty acid => Long-chain acyl-CoA. ATP + Long-chain fatty acid + CoA <=> AMP + Diphosphate + Long-chain acyl-CoA (R00390, EC 6.2.1.3). Catalysed by long-chain-fatty-acid---CoA ligase: PHILAsVB114_02835.

## Other genes on the map
* PHILAsVB114_05230: acyl carrier protein [K02078]

## Modules complete in this genome
* beta-Oxidation, acyl-CoA synthesis (M00086)
* Fatty acid biosynthesis, initiation (M00082)
